Organism: Anoxybacteroides tepidamans. Proteins placed by automatic annotation (unreviewed entries).

Member: ethanolamine ammonia-lyase (EC 4.3.1.7). Genes: eutC (HNQ34_000155, A0A7W8IM66), eutB (HNQ34_000156, A0A7W8IP21)
  ethanolamine = acetaldehyde + NH4(+) [RHEA:15313]

Pathway: ethanolamine degradation (amine and polyamine degradation) in Anoxybacteroides tepidamans.
